# Adenine and Adenosine Salvage II (SMP0521205, PW549115)

Organism: Vibrio fluvialis PG41
Category: Metabolite Pathway / Metabolic
Propagated by homology from SMP0002083

## Summary
The salvage of adenine begins with adenine being transporter into the cytosol through a adeP hydrogen symporter. Once in the cytosol adenine is degraded by reacting with a ribose-1-phosphate through an adenosine phosphorylase resulting in the release of a phosphate and adenosine. Adenosine is then deaminated by reacting with water, a hydrogen ion and an adenosine deaminase resulting in the release of an ammonium and a inosine . Inosine can then be phosphorylated through an ATP driven inosine kinase resulting in the release of an ADP, a hydrogen ion and a IMP

## Reactions among these elements
1. Adenosine + Water + Hydrogen Ion => Ammonium + Inosine; enzyme: adenosine deaminase

## Proteins
Purine nucleoside phosphorylase deoD-type; Adenosine deaminase; Ribokinase

## Genes in the diagram
L910_2228, deoD, add, rbsK

## Compounds and other labels in the diagram
Adenine; Adenosine; Adenosine diphosphate; Adenosine triphosphate; Ammonium; Aspartate; Hydrogen Ion; Inosine; Inosinic acid; Phosphate; Protein; Ribose 1-phosphate; Water